A KEGG organism pathway
Organism: Marinomonas primoryensis (Prokaryotes > Bacteria > other Gammaproteobacteria > Marinomonas)
Projected from a reference pathway through KEGG orthologs, so not all of it need apply to this organism.

[Reaction sequence 1]
1) D-Fructose 6-phosphate => D-Glucosamine 6-phosphate. L-Glutamine + D-Fructose 6-phosphate <=> L-Glutamate + D-Glucosamine 6-phosphate (R00768, EC 2.6.1.16). Catalysed by glutamine---fructose-6-phosphate transaminase (isomerizing): glmS (MP3633_3252).
2) D-Glucosamine 6-phosphate <=> alpha-D-Glucosamine 1-phosphate. alpha-D-Glucosamine 1-phosphate <=> D-Glucosamine 6-phosphate (R02060, EC 5.4.2.10). Catalysed by phosphoglucosamine mutase: MP3633_0703.
3) alpha-D-Glucosamine 1-phosphate => N-Acetyl-alpha-D-glucosamine 1-phosphate. Acetyl-CoA + alpha-D-Glucosamine 1-phosphate <=> CoA + N-Acetyl-alpha-D-glucosamine 1-phosphate (R05332, EC 2.3.1.157). Catalysed by bifunctional UDP-N-acetylglucosamine pyrophosphorylase / glucosamine-1-phosphate N-acetyltransferase: MP3633_3253.
4) N-Acetyl-alpha-D-glucosamine 1-phosphate => UDP-N-acetyl-alpha-D-glucosamine. UTP + N-Acetyl-alpha-D-glucosamine 1-phosphate <=> Diphosphate + UDP-N-acetyl-alpha-D-glucosamine (R00416, EC 2.7.7.23). Catalysed by bifunctional UDP-N-acetylglucosamine pyrophosphorylase / glucosamine-1-phosphate N-acetyltransferase: MP3633_3253.
5) UDP-N-acetyl-alpha-D-glucosamine => UDP-N-acetyl-3-(1-carboxyvinyl)-D-glucosamine. Phosphoenolpyruvate + UDP-N-acetyl-alpha-D-glucosamine <=> UDP-N-acetyl-3-(1-carboxyvinyl)-D-glucosamine + Orthophosphate (R00660, EC 2.5.1.7). Catalysed by UDP-N-acetylglucosamine 1-carboxyvinyltransferase: MP3633_1753.
6) UDP-N-acetyl-3-(1-carboxyvinyl)-D-glucosamine => UDP-N-acetylmuramate. UDP-N-acetylmuramate + NAD+ <=> UDP-N-acetyl-3-(1-carboxyvinyl)-D-glucosamine + NADH + H+ (R03191, EC 1.3.1.98). Catalysed by UDP-N-acetylmuramate dehydrogenase: MP3633_1934. Alternatively: UDP-N-acetylmuramate + NADP+ <=> UDP-N-acetyl-3-(1-carboxyvinyl)-D-glucosamine + NADPH + H+ (R03192, EC 1.3.1.98). Catalysed by UDP-N-acetylmuramate dehydrogenase: MP3633_1934.

[Reaction sequence 2]
1) alpha-D-Glucose => alpha-D-Glucose 6-phosphate. ATP + alpha-D-Glucose <=> ADP + alpha-D-Glucose 6-phosphate (R01786, EC 2.7.1.2). Catalysed by glucokinase: glk (MP3633_0718).
2) alpha-D-Glucose 6-phosphate <=> D-Glucose 1-phosphate. D-Glucose 1-phosphate <=> alpha-D-Glucose 6-phosphate (R00959, EC 5.4.2.2). Catalysed by phosphoglucomutase: MP3633_1938.
3) D-Glucose 1-phosphate <=> UDP-glucose. UTP + D-Glucose 1-phosphate <=> Diphosphate + UDP-glucose (R00289, EC 2.7.7.9). Catalysed by UTP--glucose-1-phosphate uridylyltransferase: MP3633_0792.

[Further reactions]
  UDP-glucose => UDP-glucuronate. UDP-glucose + H2O + 2 NAD+ <=> UDP-glucuronate + 2 NADH + 2 H+ (R00286, EC 1.1.1.22). Catalysed by UDPglucose 6-dehydrogenase: ugd (MP3633_0829).
  D-Mannose 1-phosphate <=> GDP-mannose. GTP + D-Mannose 1-phosphate <=> Diphosphate + GDP-mannose (R00885, EC 2.7.7.13). Catalysed by mannose-1-phosphate guanylyltransferase: MP3633_3222.
  UDP-glucose <=> UDP-alpha-D-galactose (R00291, EC 5.1.3.2). Catalysed by UDP-glucose 4-epimerase: galE1 (MP3633_3214), galE2 (MP3633_3223).
  D-Glucosamine 6-phosphate => D-Fructose 6-phosphate. D-Glucosamine 6-phosphate + H2O <=> D-Fructose 6-phosphate + Ammonia (R00765, EC 3.5.99.6). Catalysed by glucosamine-6-phosphate deaminase: nagB (MP3633_0281).
  N-Acetyl-D-glucosamine 6-phosphate => D-Glucosamine 6-phosphate. N-Acetyl-D-glucosamine 6-phosphate + H2O <=> D-Glucosamine 6-phosphate + Acetate (R02059, EC 3.5.1.25). Catalysed by N-acetylglucosamine-6-phosphate deacetylase: MP3633_0283.
  D-Glucosamine => D-Glucosamine 6-phosphate. ATP + D-Glucosamine <=> ADP + D-Glucosamine 6-phosphate (R01961, EC 2.7.1.8). Catalysed by glucosamine kinase: MP3633_0282.
  alpha-D-Glucose 6-phosphate <=> beta-D-Fructose 6-phosphate (R02740, EC 5.3.1.9). Catalysed by glucose-6-phosphate isomerase: pgi (MP3633_0377).
  alpha-D-Glucose 6-phosphate <=> D-Fructose 6-phosphate (R13199, EC 5.3.1.9). Catalysed by glucose-6-phosphate isomerase: pgi.
  D-Glucose 1-phosphate <=> ADP-glucose. ATP + D-Glucose 1-phosphate <=> Diphosphate + ADP-glucose (R00948, EC 2.7.7.27). Catalysed by glucose-1-phosphate adenylyltransferase: MP3633_2804.
  Arabinan => L-Arabinose. Arabinan + H2O <=> Arabinan + L-Arabinose (R01762, EC 3.2.1.55). Catalysed by alpha-L-arabinofuranosidase: MP3633_1478.
  D-Fructose => D-Fructose 6-phosphate. ATP + D-Fructose <=> ADP + D-Fructose 6-phosphate (R00760, EC 2.7.1.4). Catalysed by fructokinase: MP3633_3696.

[Other genes on the map]
  MP3633_3247: Gfo/Idh/MocA family oxidoreductase [K13016; EC 1.1.1.335]
  MP3633_3246: N-acetyltransferase [K13018; EC 2.3.1.201]
  MP3633_3239: UDP-2,3-diacetamido-2,3-dideoxy-D-glucuronic acid 2-epimerase [K13019; EC 5.1.3.23]
  MP3633_3248: UDP-N-acetyl-D-glucosamine 6-dehydrogenase [K02474; EC 1.1.1.136, 1.1.1.-]
  pseB (MP3633_0776): UDP-N-acetylglucosamine 4,6-dehydratase [K15894; EC 4.2.1.115]
  pseG (MP3633_0773): UDP-2,4-diacetamido-2,4, 6-trideoxy-beta-L-altropyranose hydrolase [K15897; EC 3.6.1.57]
  neuA (MP3633_0774): N-acylneuraminate cytidylyltransferase [K15899; EC 2.7.7.81]
  MP3633_3148: NADH:ubiquinone oxidoreductase [K00523; EC 1.17.1.1]
  MP3633_0404: NAD(P)H-flavin reductase [K00523; EC 1.17.1.1]

This pathway is Amino sugar and nucleotide sugar metabolism - Marinomonas primoryensis.
KEGG pathway mpri00520
Class: Metabolism > Glycan biosynthesis and metabolism

[Modules complete in this genome]
  UDP-Glc biosynthesis, Glc => UDP-Glc (M00549)
  UDP-GlcNAc biosynthesis, prokaryotes, Fru-6P => UDP-GlcNAc (M00909)
  UDP-MurNAc biosynthesis, Fru-6P => UDP-MurNAc (M00995)
